Coenzyme F0 biosynthesis in Planosporangium flavigriseum

Class: Cofactor biosynthesis. Proteins placed by automatic annotation (unreviewed entries).

Member: 5-amino-6-(D-ribitylamino)uracil--L-tyrosine 4-hydroxyphenyl transferase (EC 2.5.1.147); 7,8-didemethyl-8-hydroxy-5-deazariboflavin synthase (EC 4.3.1.32). Genes: fbiC (Pfl04_12070, A0A8J3LGA2), Pfl04_50590 (A0A8J3LTT6)
  5-amino-6-(D-ribitylamino)uracil + L-tyrosine + S-adenosyl-L-methionine = 5-amino-5-(4-hydroxybenzyl)-6-(D-ribitylimino)-5,6-dihydrouracil + 2-iminoacetate + 5'-deoxyadenosine + L-methionine + H(+) [RHEA:55200]
  5-amino-5-(4-hydroxybenzyl)-6-(D-ribitylimino)-5,6-dihydrouracil + S-adenosyl-L-methionine = 7,8-didemethyl-8-hydroxy-5-deazariboflavin + 5'-deoxyadenosine + L-methionine + NH4(+) + H(+) [RHEA:55204]
